Organism: Arachis duranensis
Source: PlantRegMap
Method: promoter scan with the factor's binding motif, no further support

Genes with the motif in their promoter (457):
Aradu.BMH9A Aradu.F4IL7 Aradu.GQD5X Aradu.XMS5F Aradu.401JR Aradu.HCP4Z Aradu.VF4GA Aradu.4V45F Aradu.1HN9G Aradu.ZVN9N Aradu.YF0WH Aradu.3H35T Aradu.64PSN Aradu.9I8ZE Aradu.M9308 Aradu.SA2KN Aradu.0Y06I Aradu.D039U Aradu.56KNJ Aradu.Y4VR1 Aradu.J11NJ Aradu.YLB96 Aradu.8KH6E Aradu.S5XS2 Aradu.CK0W6
Aradu.QX7IX Aradu.CM3P5 Aradu.HR1AD Aradu.6WP5B Aradu.HX9PW Aradu.ZL3P6 Aradu.FP8R8 Aradu.902BX Aradu.9DJ4L Aradu.R2NVX Aradu.E4EAA Aradu.J0FTC Aradu.K7USP Aradu.X9YRF Aradu.L6S7Y Aradu.EV2Z9 Aradu.L3K73 Aradu.JTS3K Aradu.E582J Aradu.451UQ Aradu.72FIQ Aradu.D1YQE Aradu.7E9IG Aradu.E9LNV Aradu.81VFH
Aradu.NP2P2 Aradu.P49UA Aradu.LBD98 Aradu.JF1HA Aradu.ZI28F Aradu.KFR9Z Aradu.6P0LY Aradu.X63UR Aradu.52SQW Aradu.K1DDT Aradu.Y48ZX Aradu.D588D Aradu.SPV18 Aradu.04GA0 Aradu.2XK3N Aradu.JGW2I Aradu.QLC73 Aradu.QD8G9 Aradu.P3C6F Aradu.LJ1EB Aradu.09SBV Aradu.A4ZHV Aradu.PV9V4 Aradu.353YW Aradu.E95Y0
Aradu.VD5IM Aradu.R03U9 Aradu.U28DN Aradu.S8QFF Aradu.E9XPD Aradu.Y38TJ Aradu.A4K6S Aradu.PD1KI Aradu.YUV8P Aradu.B9QD5 Aradu.88GDF Aradu.ZAK9S Aradu.N8XWL Aradu.AI49Y Aradu.1FC14 Aradu.5KK7K Aradu.1RN6D Aradu.22L4T Aradu.PC96B Aradu.3L6RF Aradu.3H0BN Aradu.67HXG Aradu.DME0M Aradu.I38SX Aradu.C5V4B
Aradu.SIK9X Aradu.ZFB7W Aradu.N1HDN Aradu.M7KAA Aradu.ICY54 Aradu.67AV0 Aradu.2M0W2 Aradu.R1EZK Aradu.AG91S Aradu.PE57P Aradu.3T4GH Aradu.79P2D Aradu.68HJT Aradu.KX3FZ Aradu.K1R5H Aradu.QIF3G Aradu.51HWI Aradu.XQ74A Aradu.78PP9 Aradu.U56IQ Aradu.NG4LQ Aradu.H36S4 Aradu.L3I19 Aradu.RLX6T Aradu.0SD59
Aradu.URN8W Aradu.LG0Z0 Aradu.WGD8V Aradu.30T5Z Aradu.Z0P7B Aradu.P1SIS Aradu.UMR7Y Aradu.C8WPL Aradu.3JZ9I Aradu.NKW3P Aradu.H8ZFN Aradu.23YFK Aradu.J2IBJ Aradu.T0VL1 Aradu.62RLS Aradu.LR43J Aradu.D1EKD Aradu.5BD4V Aradu.N6BEB Aradu.M18SC Aradu.XN3IU Aradu.TU52P Aradu.XD13B Aradu.TSK3V Aradu.6WD6T
Aradu.H19LX Aradu.YZ74J Aradu.5P7IF Aradu.Z9Y3J Aradu.MU3NS Aradu.18XUI Aradu.09ITS Aradu.A32RI Aradu.01IYU Aradu.J5N9U Aradu.YE35L Aradu.54DLE Aradu.GLM5E Aradu.KMG0A Aradu.X3DNJ Aradu.C5BHP Aradu.WNZ6N Aradu.FM34Z Aradu.U5XVR Aradu.ZP3B3 Aradu.BW6GQ Aradu.Z12ET Aradu.R57KJ Aradu.CII5A Aradu.GL6NL
Aradu.T7Z5L Aradu.N446Y Aradu.XYA4T Aradu.DBT2P Aradu.BU6Y2 Aradu.J4FDW Aradu.RYY5P Aradu.JDT1U Aradu.HHL1H Aradu.99QYP Aradu.I98S9 Aradu.S49YD Aradu.0G2LP Aradu.VY2QG Aradu.173GL Aradu.MCD22 Aradu.VV83I Aradu.0V0HJ Aradu.HK9XD Aradu.ZHP56 Aradu.N7KBZ Aradu.DLY9D Aradu.AY4FE Aradu.D1YZ0 Aradu.DHU41
Aradu.A8VIJ Aradu.10XKC Aradu.V1MNC Aradu.ERN5M Aradu.03N4G Aradu.31WFK Aradu.GAX6N Aradu.9Y5KL Aradu.6EF2H Aradu.49524 Aradu.39907 Aradu.FWZ0U Aradu.61FU3 Aradu.7QC7G Aradu.8W59U Aradu.IB5A8 Aradu.ZYM24 Aradu.Z4K97 Aradu.71KHE Aradu.2V0VG Aradu.S1K9U Aradu.YC877 Aradu.SR1SP Aradu.WP1TU Aradu.AEG1X
Aradu.VLR60 Aradu.91JGK Aradu.R7LNQ Aradu.5T969 Aradu.302GN Aradu.69ZTL Aradu.TJ8F5 Aradu.D3L2C Aradu.9F9JY Aradu.3A52X Aradu.CX22A Aradu.6H84M Aradu.6WC7F Aradu.J6F5H Aradu.IYV5T Aradu.724NR Aradu.KV2AX Aradu.CPQ8M Aradu.5N8JV Aradu.D20ES Aradu.BS04E Aradu.B6T0L Aradu.N4SND Aradu.773M5 Aradu.XFQ8L
Aradu.FL3HF Aradu.RIY2G Aradu.ZM2K1 Aradu.4S8PR Aradu.V72BH Aradu.JK3NU Aradu.7QV13 Aradu.QM05Z Aradu.FC7FL Aradu.5VY9W Aradu.L9TS4 Aradu.AT2YE Aradu.DC8XI Aradu.VXS15 Aradu.Z41UQ Aradu.TX750 Aradu.0K4GZ Aradu.HX7ZQ Aradu.G7Z35 Aradu.IAH49 Aradu.BC6IG Aradu.IX83J Aradu.UGB2T Aradu.JY4XB Aradu.78U2V
Aradu.YB0RJ Aradu.EGS0W Aradu.28WLZ Aradu.A3EP0 Aradu.XNC7S Aradu.M1U5G Aradu.TUR0Y Aradu.B151U Aradu.PSJ98 Aradu.9ES8Y Aradu.9M0EU Aradu.7KL1P Aradu.KT6I1 Aradu.XVQ8N Aradu.72QKL Aradu.J9ALL Aradu.B47XB Aradu.0124J Aradu.LH6E2 Aradu.U62KP Aradu.39E2F Aradu.P6666 Aradu.8L64B Aradu.X0ZKN Aradu.C1NT8
Aradu.6T9HL Aradu.IDZ6J Aradu.E4PH8 Aradu.581DZ Aradu.IU6YN Aradu.7W8KD Aradu.7DE4K Aradu.TP0J7 Aradu.E4IE7 Aradu.A3EFP Aradu.NX218 Aradu.08UAJ Aradu.EHA06 Aradu.9QI22 Aradu.W5GQC Aradu.1S8HM Aradu.JV19Z Aradu.KA7KF Aradu.A1Y4B Aradu.VC6QR Aradu.R3RH0 Aradu.ZX977 Aradu.K2XX4 Aradu.RHI8U Aradu.FH1T2
Aradu.9R9X3 Aradu.8I2Q1 Aradu.92DR8 Aradu.U1XFT Aradu.G1XUY Aradu.WRQ70 Aradu.1LE3M Aradu.5043R Aradu.2Z71Q Aradu.GI6UB Aradu.GX4Q5 Aradu.EL623 Aradu.28N0X Aradu.V5ZRQ Aradu.NR3XC Aradu.IDJ2P Aradu.WCG6B Aradu.GBS9S Aradu.0VM7C Aradu.TA4YU Aradu.ER2FJ Aradu.8BE3R Aradu.H3UGS Aradu.M9CLB Aradu.4GI16
Aradu.1RS71 Aradu.724TL Aradu.845TH Aradu.ZMZ1U Aradu.4CC43 Aradu.G1F7C Aradu.N6JBQ Aradu.FC4MN Aradu.WX9M5 Aradu.84ZBW Aradu.I3NDS Aradu.QKY9N Aradu.VYK8G Aradu.Y4ACF Aradu.39DM5 Aradu.9L3AL Aradu.GA66V Aradu.VKF10 Aradu.A5RQ1 Aradu.LKT5N Aradu.LJ9SA Aradu.XBR45 Aradu.MH3IV Aradu.G4T9X Aradu.Y1LT0
Aradu.3K27J Aradu.M5AZ6 Aradu.X4R7M Aradu.D92PJ Aradu.3IN9Q Aradu.6Q7IR Aradu.A8QCT Aradu.D0K2K Aradu.4XZ0U Aradu.56N4K Aradu.FY2NQ Aradu.W7WN6 Aradu.IG7P4 Aradu.X9JT0 Aradu.Z03WD Aradu.DC55P Aradu.9W4JC Aradu.QK4SE Aradu.ERP8Z Aradu.L4EGT Aradu.B8GCY Aradu.BAG0N Aradu.SZS9H Aradu.WZG82 Aradu.G2RZC
Aradu.X5MPZ Aradu.J63EJ Aradu.UR38U Aradu.LRS1M Aradu.NDY9V Aradu.AT5AX Aradu.N11FS Aradu.BZ9FA Aradu.V73WK Aradu.Z89VJ Aradu.TF9W7 Aradu.J0KP3 Aradu.58E40 Aradu.NND87 Aradu.38ZXG Aradu.YMR36 Aradu.L5RFW Aradu.G8ZY2 Aradu.PA4I5 Aradu.N6SDT Aradu.IBG9B Aradu.HPR83 Aradu.FXW2D Aradu.Z82JT Aradu.0S6LE
Aradu.GS7FA Aradu.3E2SZ Aradu.81973 Aradu.V2N56 Aradu.N7MUQ Aradu.365PU Aradu.0D1LJ Aradu.97LA5 Aradu.ST5ZJ Aradu.DMV9T Aradu.S9KCX Aradu.B1NGL Aradu.D5FQ5 Aradu.X30C3 Aradu.KV1U9 Aradu.CKU4P Aradu.B8F0I Aradu.H7KMA Aradu.UIP3J Aradu.1UV8G Aradu.ZTY0U Aradu.2DG56 Aradu.22UP8 Aradu.855EU Aradu.Z7FZQ
Aradu.0Q9GS Aradu.RYQ8I Aradu.BC4NW Aradu.AK4LW Aradu.86EM7 Aradu.7AB5W Aradu.704ZQ

Regulon: Aradu.USH95 targets
